EMBL GEMs Brevibacterium album DSM 18261: Cofactor and Prosthetic Group Biosynthesis
Organism: Brevibacterium album DSM 18261
96 reactions and 90 genes.
The model file names no subsystems; reactions are grouped by the subsystem or pathway that their identifiers have in BiGG, VMH, KEGG or MetaCyc, so a group may be only a fragment of its pathway.

1. S-adenosylmethione:2-demthylmenaquinole methyltransferase (menaquinone 8), EC 2.1.1.163
   2-Demethylmenaquinol 8 + S-Adenosyl-L-methionine → S-Adenosyl-L-homocysteine + H+ + Menaquinol 8  (cytosol)
   Genes: WP_029088995.1

2. L-aspartate oxidase, EC 1.4.3.16
   L-Aspartate + O2 → H+ + Hydrogen peroxide + Iminoaspartate  (cytosol)

3. Quinolinate synthase, EC 2.5.1.72
   Dihydroxyacetone phosphate + Iminoaspartate → 2 H2O + Phosphate + Quinolinate  (cytosol)
   Genes: WP_029090333.1

4. Nicotinate-nucleotide diphosphorylase (carboxylating), EC 2.4.2.19
   2 H+ + 5-Phospho-alpha-D-ribose 1-diphosphate + Quinolinate → CO2 + Nicotinate D-ribonucleotide + Diphosphate  (cytosol)
   Genes: WP_084500355.1

5. 3,4-Dihydroxy-2-butanone-4-phosphate synthase, EC 4.1.99.12
   D-Ribulose 5-phosphate → 3,4-dihydroxy-2-butanone 4-phosphate + Formate + H+  (cytosol)
   Genes: WP_029088269.1

6. Riboflavin synthase, EC 2.5.1.78
   4-(1-D-Ribitylamino)-5-aminouracil + 3,4-dihydroxy-2-butanone 4-phosphate → 6,7-Dimethyl-8-(1-D-ribityl)lumazine + 2 H2O + Phosphate  (cytosol)
   Genes: WP_029088270.1 and WP_084499509.1

7. Riboflavin synthase, EC 2.5.1.9
   2 6,7-Dimethyl-8-(1-D-ribityl)lumazine → 4-(1-D-Ribitylamino)-5-aminouracil + Riboflavin  (cytosol)
   Genes: WP_029088270.1 and WP_084499509.1

8. Riboflavin kinase, EC 2.7.1.26
   ATP + Riboflavin → ADP + FMN + H+  (cytosol)
   Genes: WP_029089911.1 or WP_035281161.1

9. FMN adenylyltransferase, EC 2.7.7.2
   ATP + FMN + H+ → Flavin adenine dinucleotide oxidized + Diphosphate  (cytosol)
   Genes: WP_029089911.1

10. FMN reductase, EC 1.5.1.42
   FMN + H+ + Nicotinamide adenine dinucleotide - reduced → Reduced FMN + Nicotinamide adenine dinucleotide  (cytosol)
   Genes: WP_029089883.1 or WP_051297648.1 or WP_051298066.1

11. FMN reductase, EC 1.5.1.39
   FMN + H+ + Nicotinamide adenine dinucleotide phosphate - reduced → Reduced FMN + Nicotinamide adenine dinucleotide phosphate  (cytosol)
   Genes: WP_029089883.1 or WP_051298066.1

12. Dihydrofolate synthase, EC 6.3.2.17
   ATP + Dihydropteroate + L-Glutamate → ADP + 7,8-Dihydrofolate + H+ + Phosphate  (cytosol)
   Genes: WP_035280738.1

13. Dihydrofolate reductase, EC 1.5.1.3
   7,8-Dihydrofolate + H+ + Nicotinamide adenine dinucleotide phosphate - reduced ⇌ Nicotinamide adenine dinucleotide phosphate + 5,6,7,8-Tetrahydrofolate  (cytosol)

14. Erythrose 4-phosphate dehydrogenase, EC 1.2.1.72
   D-Erythrose 4-phosphate + H2O + Nicotinamide adenine dinucleotide ⇌ 4-Phospho-D-erythronate + 2 H+ + Nicotinamide adenine dinucleotide - reduced  (cytosol)
   Genes: WP_029089143.1

15. Erythronate 4-phosphate (4per) dehydrogenase, EC 1.1.1.290
   4-Phospho-D-erythronate + Nicotinamide adenine dinucleotide ⇌ H+ + Nicotinamide adenine dinucleotide - reduced + 2-Oxo-3-hydroxy-4-phosphobutanoate  (cytosol)

16. O-Phospho-4-hydroxy-L-threonine:2-oxoglutarate aminotransferase, EC 2.6.1.52
   L-Glutamate + 2-Oxo-3-hydroxy-4-phosphobutanoate ⇌ 2-Oxoglutarate + O-Phospho-4-hydroxy-L-threonine  (cytosol)
   Genes: WP_029088178.1

17. 2-oxoglutarate decarboxylase, EC 4.1.1.71
   2-Oxoglutarate + H+ + Thiamine diphosphate → CO2 + Succinate semialdehyde-thiamin diphosphate anion  (cytosol)
   Genes: WP_084500345.1

18. 2-succinyl-6-hydroxy-2,4-cyclohexadiene 1-carboxylate synthase
   Isochorismate + Succinate semialdehyde-thiamin diphosphate anion → 2-Succinyl-6-hydroxy-2,4-cyclohexadiene-1-carboxylate + Pyruvate + Thiamine diphosphate  (cytosol)
   Genes: WP_084500345.1

19. O-succinylbenzoate-CoA synthase, EC 4.2.1.113
   2-Succinyl-6-hydroxy-2,4-cyclohexadiene-1-carboxylate → H2O + O-Succinylbenzoate  (cytosol)
   Genes: WP_029088437.1 or WP_029090300.1

20. O-succinylbenzoate-CoA ligase, EC 6.2.1.26
   ATP + Coenzyme A + O-Succinylbenzoate → AMP + Diphosphate + O-Succinylbenzoyl-CoA  (cytosol)
   Genes: WP_051298135.1 or WP_084500004.1

21. Naphthoate synthase, EC 4.1.3.36
   O-Succinylbenzoyl-CoA → Coenzyme A + 1,4-Dihydroxy-2-naphthoate  (cytosol)
   Genes: WP_051298231.1

22. 1,4-dihydroxy-2-naphthoate octaprenyltransferase
   1,4-Dihydroxy-2-naphthoate + All-trans-Octaprenyl diphosphate → 2-Demethylmenaquinone 8 + CO2 + H+ + Diphosphate  (cytosol)
   Genes: WP_029090303.1

23. S-adenosylmethione:2-demethylmenaquinone methyltransferase
   2-Demethylmenaquinone 8 + S-Adenosyl-L-methionine → S-Adenosyl-L-homocysteine + H+ + Menaquinone 8  (cytosol)
   Genes: WP_029088995.1 or WP_029089949.1

24. 1-deoxy-D-xylulose 5-phosphate synthase, EC 2.2.1.7
   Glyceraldehyde 3-phosphate + H+ + Pyruvate → CO2 + 1-deoxy-D-xylulose 5-phosphate  (cytosol)
   Genes: WP_035280690.1

25. 1-deoxy-D-xylulose reductoisomerase, EC 1.1.1.267
   1-deoxy-D-xylulose 5-phosphate + H+ + Nicotinamide adenine dinucleotide phosphate - reduced → 2-C-methyl-D-erythritol 4-phosphate + Nicotinamide adenine dinucleotide phosphate  (cytosol)
   Genes: WP_029089930.1

26. 2-C-methyl-D-erythritol 4-phosphate cytidylyltransferase, EC 2.7.7.60
   2-C-methyl-D-erythritol 4-phosphate + CTP + H+ → 4-(cytidine 5'-diphospho)-2-C-methyl-D-erythritol + Diphosphate  (cytosol)
   Genes: WP_029088221.1

27. 4-(cytidine 5'-diphospho)-2-C-methyl-D-erythritol kinase, EC 2.7.1.148
   4-(cytidine 5'-diphospho)-2-C-methyl-D-erythritol + ATP → 2-phospho-4-(cytidine 5'-diphospho)-2-C-methyl-D-erythritol + ADP + H+  (cytosol)
   Genes: WP_051297502.1

28. 2-C-methyl-D-erythritol 2,4-cyclodiphosphate synthase, EC 4.6.1.12
   2-phospho-4-(cytidine 5'-diphospho)-2-C-methyl-D-erythritol → 2-C-methyl-D-erythritol 2,4-cyclodiphosphate + CMP  (cytosol)
   Genes: WP_084499650.1

29. 2C-methyl-D-erythritol 2,4 cyclodiphosphate dehydratase
   2-C-methyl-D-erythritol 2,4-cyclodiphosphate + Nicotinamide adenine dinucleotide - reduced → 1-hydroxy-2-methyl-2-(E)-butenyl 4-diphosphate + H2O + Nicotinamide adenine dinucleotide  (cytosol)
   Genes: WP_029089928.1

30. 1-hydroxy-2-methyl-2-(E)-butenyl 4-diphosphate reductase (dmpp), EC 1.17.1.2
   H+ + 1-hydroxy-2-methyl-2-(E)-butenyl 4-diphosphate + Nicotinamide adenine dinucleotide - reduced → Dimethylallyl diphosphate + H2O + Nicotinamide adenine dinucleotide  (cytosol)
   Genes: WP_029089132.1 or WP_035281755.1

31. Dimethylallyltranstransferase, EC 2.5.1.1
   Dimethylallyl diphosphate + Isopentenyl diphosphate → Geranyl diphosphate + Diphosphate  (cytosol)
   Genes: WP_035280708.1 or WP_084500416.1

32. Geranyltranstransferase, EC 2.5.1.10
   Geranyl diphosphate + Isopentenyl diphosphate → Farnesyl diphosphate + Diphosphate  (cytosol)
   Genes: WP_029089666.1 or WP_084500416.1

33. Octaprenyl pyrophosphate synthase, EC 2.5.1.90
   Farnesyl diphosphate + 5 Isopentenyl diphosphate → All-trans-Octaprenyl diphosphate + 5 Diphosphate  (cytosol)

34. Isopentenyl-diphosphate D-isomerase, EC 5.3.3.2
   Isopentenyl diphosphate ⇌ Dimethylallyl diphosphate  (cytosol)
   Genes: WP_029088585.1

35. 1-hydroxy-2-methyl-2-(E)-butenyl 4-diphosphate reductase (ipdp), EC 1.17.1.2
   H+ + 1-hydroxy-2-methyl-2-(E)-butenyl 4-diphosphate + Nicotinamide adenine dinucleotide - reduced → H2O + Isopentenyl diphosphate + Nicotinamide adenine dinucleotide  (cytosol)
   Genes: WP_029089132.1 or WP_035281755.1

36. Pyridoxine 5'-phosphate synthase
   1-deoxy-D-xylulose 5-phosphate + Nicotinamide adenine dinucleotide + O-Phospho-4-hydroxy-L-threonine → CO2 + H+ + 2 H2O + Nicotinamide adenine dinucleotide - reduced + Pyridoxine 5'-phosphate + Phosphate  (cytosol)
   Genes: WP_029088714.1

37. Pyridoxine 5'-phosphate oxidase, EC 1.4.3.5
   O2 + Pyridoxine 5'-phosphate → Hydrogen peroxide + Pyridoxal 5'-phosphate  (cytosol)
   Genes: WP_084499493.1

38. Alanine transaminase
   L-Alanine + Pyridoxal 5'-phosphate → Pyridoxamine 5'-phosphate + Pyruvate  (cytosol)

39. Pyridoxamine 5'-phosphate oxidase, EC 1.4.3.5
   H2O + O2 + Pyridoxamine 5'-phosphate → Hydrogen peroxide + Ammonium + Pyridoxal 5'-phosphate  (cytosol)
   Genes: WP_084499493.1

40. Pyridoxal 5-phosphate phosphatase, EC 3.1.3.74
   H2O + Pyridoxal 5'-phosphate → Phosphate + Pyridoxal  (cytosol)
   Genes: WP_084499504.1

41. Pyridoxal kinase, EC 2.7.1.35
   ATP + Pyridoxal → ADP + H+ + Pyridoxal 5'-phosphate  (cytosol)

42. Thiamin pyrophosphatase, EC 3.6.1.15
   H2O + Thiamine diphosphate → H+ + Phosphate + Thiamin monophosphate  (cytosol)
   Genes: WP_029089726.1

43. Thiamine-phosphate kinase, EC 2.7.4.16
   ATP + Thiamin monophosphate → ADP + Thiamine diphosphate  (cytosol)
   Genes: WP_084500257.1

44. 4-Hydroxy-L-threonine synthase, EC 4.2.3.1
   H2O + O-Phospho-4-hydroxy-L-threonine → 4-Hydroxy-L-threonine + Phosphate  (cytosol)
   Genes: WP_029088856.1

45. 4-Hydroxy-L-threonine kinase, EC 2.7.1
   4-Hydroxy-L-threonine + ATP → ADP + H+ + O-Phospho-4-hydroxy-L-threonine  (cytosol)

46. FAD reductase, EC 1.5.1.45
   Flavin adenine dinucleotide oxidized + H+ + Nicotinamide adenine dinucleotide - reduced → Flavin adenine dinucleotide reduced + Nicotinamide adenine dinucleotide  (cytosol)
   Genes: WP_035280688.1 or WP_084499469.1

47. GDP diphosphokinase, EC 2.7.6.5
   ATP + GDP → AMP + H+ + Guanosine 3',5'-bis(diphosphate)  (cytosol)

48. Guanosine-3',5'-bis(diphosphate) 3'-diphosphatase, EC 3.1.7.2
   H2O + Guanosine 3',5'-bis(diphosphate) → GDP + Diphosphate  (cytosol)
   Genes: WP_029088327.1 or WP_084500102.1

49. Glutathione oxidoreductase, EC 1.8.1.7
   Oxidized glutathione + H+ + Nicotinamide adenine dinucleotide phosphate - reduced ⇌ 2 Reduced glutathione + Nicotinamide adenine dinucleotide phosphate  (cytosol)
   Genes: WP_029088565.1

50. Formaldehyde glutathione ligase (spontaneous), EC 4.4.1.22
   Formaldehyde + Reduced glutathione ⇌ Hydroxymethylglutathione  (cytosol)
   Genes: none (spontaneous)

51. Formaldehyde dehydrogenase, EC 1.1.1, 1.1.1.284
   Hydroxymethylglutathione + Nicotinamide adenine dinucleotide ⇌ S-Formylglutathione + H+ + Nicotinamide adenine dinucleotide - reduced  (cytosol)
   Genes: WP_029089770.1 or WP_029089998.1 or WP_029090528.1

52. S-Formylglutathione hydralase, EC 3.1.2.12
   S-Formylglutathione + H2O → Formate + Reduced glutathione + H+  (cytosol)

53. GTP cyclohydrolase I, EC 3.5.4.16
   GTP + H2O → 2-Amino-4-hydroxy-6-(erythro-1,2,3-trihydroxypropyl)dihydropteridine triphosphate + Formate + H+  (cytosol)
   Genes: WP_035282210.1

54. Dihydroneopterin triphosphate pyrophosphatase, EC 3.6.1.67
   2-Amino-4-hydroxy-6-(erythro-1,2,3-trihydroxypropyl)dihydropteridine triphosphate + H2O → Dihydroneopterin monophosphate + H+ + Diphosphate  (cytosol)
   Genes: WP_029088769.1 or WP_029089356.1 or WP_035282033.1

55. Dihydroneopterin monophosphate dephosphorylase, EC 3.6.1.-
   Dihydroneopterin monophosphate + H2O → Dihydroneopterin + Phosphate  (cytosol)
   Genes: WP_029088127.1 or WP_029088769.1 or WP_029088966.1

56. GTP cyclohydrolase II (25drapp), EC 3.5.4.25
   GTP + 3 H2O → 2,5-Diamino-6-(ribosylamino)-4-(3H)-pyrimidinone 5'-phosphate + Formate + 2 H+ + Diphosphate  (cytosol)

57. Diaminohydroxyphosphoribosylaminopryrimidine deaminase (25drapp), EC 3.5.4.26
   2,5-Diamino-6-(ribosylamino)-4-(3H)-pyrimidinone 5'-phosphate + H+ + H2O → 5-Amino-6-(5'-phosphoribosylamino)uracil + Ammonium  (cytosol)
   Genes: WP_051297344.1

58. 5-amino-6-(5-phosphoribosylamino)uracil reductase, EC 1.1.1.193
   5-Amino-6-(5'-phosphoribosylamino)uracil + H+ + Nicotinamide adenine dinucleotide phosphate - reduced → 5-Amino-6-(5'-phosphoribitylamino)uracil + Nicotinamide adenine dinucleotide phosphate  (cytosol)
   Genes: WP_051297565.1

59. Pyrimidine phosphatase, EC 3.1.3.-
   5-Amino-6-(5'-phosphoribitylamino)uracil + H2O → 4-(1-D-Ribitylamino)-5-aminouracil + Phosphate  (cytosol)

60. GTP diphosphokinase, EC 2.7.6.5
   ATP + GTP → AMP + Guanosine 3'-diphosphate 5'-triphosphate + H+  (cytosol)
   Genes: WP_029089079.1

61. Guanosine 3'-diphosphate 5'-triphosphate 3'-diphosphatase, EC 3.1.7.2
   Guanosine 3'-diphosphate 5'-triphosphate + H2O → GTP + Diphosphate  (cytosol)
   Genes: WP_084500102.1

62. Hydroxyethylthiazole kinase, EC 2.7.1.50
   4-Methyl-5-(2-hydroxyethyl)-thiazole + ATP → 4-Methyl-5-(2-phosphoethyl)-thiazole + ADP + H+  (cytosol)
   Genes: WP_084499469.1

63. Thiamine-phosphate diphosphorylase, EC 2.5.1.3
   2-Methyl-4-amino-5-hydroxymethylpyrimidine diphosphate + 4-Methyl-5-(2-phosphoethyl)-thiazole + H+ → Diphosphate + Thiamin monophosphate  (cytosol)

64. Hydroxymethylpyrimidine kinase (ATP), EC 2.7.1.49
   4-Amino-5-hydroxymethyl-2-methylpyrimidine + ATP → 4-Amino-2-methyl-5-phosphomethylpyrimidine + ADP + H+  (cytosol)
   Genes: WP_029088545.1 or WP_029089179.1

65. Phosphomethylpyrimidine kinase, EC 2.7.4.7
   4-Amino-2-methyl-5-phosphomethylpyrimidine + ATP → 2-Methyl-4-amino-5-hydroxymethylpyrimidine diphosphate + ADP  (cytosol)
   Genes: WP_029088545.1 or WP_029089179.1

66. 2-Methyl-4-amino-5-hydroxymethylpyrimidine diphosphatase
   2-Methyl-4-amino-5-hydroxymethylpyrimidine diphosphate + H2O → 4-Amino-2-methyl-5-phosphomethylpyrimidine + H+ + Phosphate  (cytosol)
   Genes: WP_029089726.1

67. Isochorismate synthase, EC 5.4.4.2
   Chorismate ⇌ Isochorismate  (cytosol)
   Genes: WP_084500344.1

68. Isochorismatase, EC 3.3.2.1
   H2O + Isochorismate → 2,3-Dihydro-2,3-dihydroxybenzoate + Pyruvate  (cytosol)

69. 2,3-dihydro-2,3-dihydroxybenzoate dehydrogenase, EC 1.3.1.28
   2,3-Dihydro-2,3-dihydroxybenzoate + Nicotinamide adenine dinucleotide ⇌ 2,3-Dihydroxybenzoate + H+ + Nicotinamide adenine dinucleotide - reduced  (cytosol)
   Genes: WP_029089693.1

70. 2,3-dihydroxybenzoate adenylate synthase, EC 2.7.7.58
   2,3-Dihydroxybenzoate + ATP + H+ → (2,3-Dihydroxybenzoyl)adenylate + Diphosphate  (cytosol)

71. Enterochelin synthase
   3 (2,3-Dihydroxybenzoyl)adenylate + 3 L-seryl-AMP → 6 AMP + Enterochelin + 9 H+  (cytosol)
   Genes: WP_051297730.1

72. 3-methyl-2-oxobutanoate hydroxymethyltransferase, EC 2.1.2.11
   3-Methyl-2-oxobutanoate + H2O + 5,10-Methylenetetrahydrofolate → 2-Dehydropantoate + 5,6,7,8-Tetrahydrofolate  (cytosol)
   Genes: WP_029089459.1

73. 2-dehydropantoate 2-reductase, EC 1.1.1.169
   2-Dehydropantoate + H+ + Nicotinamide adenine dinucleotide phosphate - reduced → Nicotinamide adenine dinucleotide phosphate + (R)-Pantoate  (cytosol)
   Genes: WP_029090016.1 or WP_084499979.1

74. Pantothenate synthase, EC 6.3.2.1
   Beta-Alanine + ATP + (R)-Pantoate → AMP + H+ + (R)-Pantothenate + Diphosphate  (cytosol)
   Genes: WP_029089458.1 or WP_029089832.1

75. Pantothenate kinase, EC 2.7.1.33
   ATP + (R)-Pantothenate → D-4'-Phosphopantothenate + ADP + H+  (cytosol)
   Genes: WP_029088056.1 or WP_029090344.1

76. Phosphopantothenate-cysteine ligase, EC 6.3.2.5
   D-4'-Phosphopantothenate + CTP + L-Cysteine → N-((R)-4-Phosphopantothenoyl)-L-cysteine + CMP + H+ + Diphosphate  (cytosol)
   Genes: WP_029089104.1

77. Phosphopantothenoylcysteine decarboxylase, EC 4.1.1.36
   N-((R)-4-Phosphopantothenoyl)-L-cysteine + H+ → CO2 + Pantetheine 4'-phosphate  (cytosol)
   Genes: WP_029089104.1

78. Pantetheine-phosphate adenylyltransferase, EC 2.7.7.3
   ATP + H+ + Pantetheine 4'-phosphate → Dephospho-CoA + Diphosphate  (cytosol)
   Genes: WP_029089960.1

79. Dephospho-CoA kinase, EC 2.7.1.24
   ATP + Dephospho-CoA → ADP + Coenzyme A + H+  (cytosol)
   Genes: WP_051297709.1

80. NAD diphosphatase, EC 3.6.1.9
   H2O + Nicotinamide adenine dinucleotide → AMP + 2 H+ + NMN  (cytosol)
   Genes: WP_035281009.1 or WP_084500325.1

81. NAD kinase, EC 2.7.1.23
   ATP + Nicotinamide adenine dinucleotide → ADP + H+ + Nicotinamide adenine dinucleotide phosphate  (cytosol)
   Genes: WP_035282025.1

82. NAD synthase (nh3), EC 6.3.1.5
   ATP + Deamino-NAD+ + Ammonium → AMP + H+ + Nicotinamide adenine dinucleotide + Diphosphate  (cytosol)
   Genes: WP_051297692.1

83. Nicotinamidase, EC 3.5.1.19
   H2O + Nicotinamide → Nicotinate + Ammonium  (cytosol)
   Genes: WP_029089455.1

84. Nicotinic acid mononucleotide pyrophosphorylase, EC 6.3.4.21
   ATP + H2O + Nicotinate + 5-Phospho-alpha-D-ribose 1-diphosphate → ADP + Nicotinate D-ribonucleotide + Phosphate + Diphosphate  (cytosol)
   Genes: WP_029089568.1

85. Ribosylnicotinamide kinase, EC 2.7.1.22
   ATP + N Ribosylnicotinamide C11H15N2O5 → ADP + H+ + NMN  (cytosol)
   Genes: WP_084499578.1

86. (L-seryl)adenylate synthase
   ATP + H+ + L-Serine ⇌ Diphosphate + L-seryl-AMP  (cytosol)
   Genes: WP_035280660.1

87. Coproporphyrinogen oxidase (O2 required), EC 1.3.3.3
   Coproporphyrinogen III + 2 H+ + O2 → 2 CO2 + 2 H2O + Protoporphyrinogen IX  (cytosol)
   Genes: WP_029089063.1

88. Protoporphyrinogen oxidase (aerobic), EC 1.3.3.4
   1.5 O2 + Protoporphyrinogen IX → 3 H2O + Protoporphyrin  (cytosol)
   Genes: WP_029088651.1

89. Ferrochelatase, EC 4.99.1.1
   Fe2+ + Protoporphyrin → 2 H+ + Protoheme  (cytosol)
   Genes: WP_084499728.1

90. Glutamate-1-semialdehyde aminotransferase, EC 5.4.3.8
   L-Glutamate 1-semialdehyde ⇌ 5-Amino-4-oxopentanoate  (cytosol)
   Genes: WP_035282203.1 or WP_084500093.1

91. Porphobilinogen synthase, EC 4.2.1.24
   2 5-Amino-4-oxopentanoate → H+ + 2 H2O + Porphobilinogen  (cytosol)
   Genes: WP_084500349.1

92. Hydroxymethylbilane synthase, EC 4.3.1.8
   H2O + 4 Porphobilinogen → Hydroxymethylbilane + 4 Ammonium  (cytosol)
   Genes: WP_084500350.1

93. Uroporphyrinogen-III synthase, EC 4.2.1.75
   Hydroxymethylbilane → H2O + Uroporphyrinogen III  (cytosol)
   Genes: WP_029090312.1

94. Uroporphyrinogen decarboxylase (uroporphyrinogen III), EC 4.1.1.37
   4 H+ + Uroporphyrinogen III → 4 CO2 + Coproporphyrinogen III  (cytosol)
   Genes: WP_035280685.1

95. Glutamyl-tRNA reductase, EC 1.2.1.70
   L-Glutamyl-tRNA(Glu) + H+ + Nicotinamide adenine dinucleotide phosphate - reduced → L-Glutamate 1-semialdehyde + Nicotinamide adenine dinucleotide phosphate + TRNA (Glu)  (cytosol)
   Genes: WP_084500350.1

96. Glutamyl-tRNA synthetase, EC 6.1.1.24
   ATP + L-Glutamate + TRNA (Glu) → AMP + L-Glutamyl-tRNA(Glu) + Diphosphate  (cytosol)
   Genes: WP_029088639.1

Genes: WP_029089726.1, WP_029088856.1, WP_029088995.1, WP_029089949.1, WP_051297565.1, WP_051297502.1, WP_029089063.1, WP_029088269.1, WP_029089693.1, WP_035280738.1, WP_029090303.1, WP_051297344.1, WP_035280708.1, WP_084500416.1, WP_029089132.1, WP_035281755.1, WP_029088127.1, WP_029088769.1, WP_029088966.1, WP_029089356.1, WP_035282033.1, WP_051297709.1, WP_029090016.1, WP_084499979.1, WP_029089930.1, WP_035280690.1, WP_029089143.1, WP_051297730.1, WP_035280688.1, WP_084499469.1, WP_029089770.1, WP_029089998.1, WP_029090528.1, WP_084499728.1, WP_029089911.1, WP_029089883.1, WP_051297648.1, WP_051298066.1, WP_035282203.1, WP_084500093.1, WP_084500102.1, WP_084500350.1, WP_029088639.1, WP_029089666.1, WP_029088565.1, WP_035282210.1, WP_029089079.1, WP_029088545.1, WP_029089179.1, WP_084500344.1, WP_029088585.1, WP_029089928.1, WP_084499650.1, WP_029088221.1, WP_029089459.1, WP_035281009.1, WP_084500325.1, WP_035282025.1, WP_051297692.1, WP_029089568.1, WP_029089455.1, WP_084500355.1, WP_051298231.1, WP_029088178.1, WP_084500345.1, WP_029089458.1, WP_029089832.1, WP_084499493.1, WP_029088714.1, WP_029088056.1, WP_029090344.1, WP_084500349.1, WP_029089104.1, WP_029088327.1, WP_029088651.1, WP_029089960.1, WP_084499504.1, WP_029090333.1, WP_035281161.1, WP_029088270.1, WP_084499509.1, WP_084499578.1, WP_035280660.1, WP_051298135.1, WP_084500004.1, WP_029088437.1, WP_029090300.1, WP_084500257.1, WP_029090312.1, WP_035280685.1